A KEGG organism pathway
Organism: Thermaerobacter marianensis (Prokaryotes > Bacteria > Clostridia > Thermaerobacter)
Genes are placed on KEGG's reference pathway by orthology. The organism may not use every step.

Reactions:
* 3-[(3aS,4S,5R,7aS)-5-Hydroxy-7a-methyl-1-oxooctahydro-1H-inden-4-yl]-3-oxopropanoyl-CoA => Acetyl-CoA + (3aS,4S,5R,7aS)-5-Hydroxy-7a-methyl-1-oxooctahydro-1H-indene-4-carboxyl-CoA. 3-[(3aS,4S,5R,7aS)-5-Hydroxy-7a-methyl-1-oxooctahydro-1H-inden-4-yl]-3-oxopropanoyl-CoA + CoA <=> (3aS,4S,5R,7aS)-5-Hydroxy-7a-methyl-1-oxooctahydro-1H-indene-4-carboxyl-CoA + Acetyl-CoA (R13479, EC 2.3.1.16). Catalysed by acetyl-CoA acyltransferase: Tmar_0391, Tmar_0898.
* 9-Carboxy-6-methyl-3,7-dioxononanoyl-CoA => Acetyl-CoA + 7-Carboxy-4-methyl-5-oxoheptanoyl-CoA. 9-Carboxy-6-methyl-3,7-dioxononanoyl-CoA + CoA <=> 7-Carboxy-4-methyl-5-oxoheptanoyl-CoA + Acetyl-CoA (R13483, EC 2.3.1.16). Catalysed by acetyl-CoA acyltransferase: Tmar_0391, Tmar_0898.
* 3,24-Dioxocholest-4-en-26-oyl-CoA => Propanoyl-CoA + 3-Oxochol-4-en-24-oyl-CoA. 3,24-Dioxocholest-4-en-26-oyl-CoA + CoA <=> 3-Oxochol-4-en-24-oyl-CoA + Propanoyl-CoA (R13467, EC 2.3.1.16). Catalysed by acetyl-CoA acyltransferase: Tmar_0391, Tmar_0898.
* 3,22-Dioxochol-4-en-24-oyl-CoA => Acetyl-CoA + 3-Oxopregnene-20-carboxyl-CoA. 3,22-Dioxochol-4-en-24-oyl-CoA + CoA <=> 3-Oxopregnene-20-carboxyl-CoA + Acetyl-CoA (R13471, EC 2.3.1.16). Catalysed by acetyl-CoA acyltransferase: Tmar_0391, Tmar_0898.

This pathway is Steroid degradation - Thermaerobacter marianensis.
KEGG pathway tmr00984
Class: Metabolism > Xenobiotics biodegradation and metabolism
